Organism: Subdoligranulum variabile DSM 15176
Category: Metabolic
Propagated by homology from PW000791

Summary
In the ornithine biosynthesis pathway of E. coli, L-glutamate is acetylated to N-acetylglutamate by the enzyme N-acetylglutamate synthase, encoded by the argA gene. The acetyl donor for this reaction is acetyl-CoA. N-acetylglutamic acid is then phosphorylated via an ATP driven acetylglutamate kinase which yields a N-acetyl-L-glutamyl 5-phosphate. The product undergoes a NADPH dependent reduction resulting in N-acetyl-L-glutamate 5-semialdehyde which then reacts with L-glutamic acid through a acetylornithine aminotransferase / N-succinyldiaminopimelate aminotransferase to produce a N-acetylornithine. Deacetylated through an acetylornithine deacetylase, N-acetylornithine finally yields an ornithine. Ornithine interacts with hydrogen ion through an ornithine decarboxylase resulting in a carbon dioxide release and a putrescine. Putrescine can be metabolized by reaction with either l-glutamic acid or oxoglutaric acid. If putrescine reacts with L-glutamic acid, it reacts through an ATP mediated gamma-glutamylputrescine producing a hydrogen ion, ADP, phosphate and gamma-glutamyl-L-putrescine. This compound is reduced by interacting with oxygen, water and a gamma-glutamylputrescine oxidoreductase resulting in ammonium, hydrogen peroxide and 4-gamma-glutamylamino butanal. The previous product is then dehydrogenated through a NADP mediated reaction lead by gamma-glutamyl-gamma-aminobutaryaldehyde dehydrogenase resulting in hydrogen ion, NADPH and 4-glutamylamino butanoate. In turn, the latter compound reacts with water through a gamma-glutamyl-gamma-aminobutyrate hydrolase resulting in L-glutamic acid and Gamma aminobutyric acid. On the other hand, if putrescine reacts with oxoglutaric acid through a putrescine aminotransferase, it results in L-glutamic acid, and a 4-aminobutyraldehyde. 4-aminobutyraldehyde reacts with water through a NAD dependent gamma aminobutyraldehyde dehydrogenase resulting in hydrogen ion, NADH and gamma-aminobutyric acid. Gamma Aaminobutyric acid reacts with oxoglutaric acid through 4-aminobutyrate aminotransferase resulting in L-glutamic acid and succinic acid semialdehyde. Succinic acid semialdehyde in turn can react with with either NADP or NAD to result in the production of succinic acid through succinate-semialdehyde dehydrogenase or aldehyde dehydrogenase-like protein yneI respectively. Succinic acid can then be integrated in the TCA cycle.

Reactions among these elements
1. N-Acetyl-L-glutamic acid + Adenosine triphosphate => Adenosine diphosphate + N-Acetyl-L-glutamyl 5-phosphate; catalysed by acetylglutamate kinase

Proteins
Acetylglutamate kinase; N-acetyl-gamma-glutamyl-phosphate reductase; Glutamine synthetase; Oxidoreductase; ALDEHYDE DEHYDROGENASE; Pyruvate dehydrogenase

Genes in the diagram
SUBVAR_06414, argD

Compounds and other labels in the diagram
4-(Glutamylamino) butanoate; 4-(γ-glutamylamino)butanal; 4-Aminobutyraldehyde; Acetic acid; Acetyl-CoA; Adenosine diphosphate; Adenosine triphosphate; Ammonium; Carbon dioxide; Coenzyme A; FAD; Hydrogen Ion; Hydrogen peroxide; L-Glutamic acid; N-Acetyl-L-glutamate 5-semialdehyde; N-Acetyl-L-glutamic acid; N-Acetyl-L-glutamyl 5-phosphate; N-Acetylornithine; NAD; NADH; NAD  H+; NADP; NADPH; Ornithine; Oxoglutaric acid; Oxygen; Phosphate; Protein; Putrescine; Succinic acid; Succinic acid semialdehyde; Water; γ-Aminobutyric acid; γ-glutamyl-L-putrescine

Pathway: Ornithine Metabolism (PW394642)